L-alanine degradation via dehydrogenase pathway in Microbispora bryophytorum

Class: Amino-acid degradation. Proteins placed by automatic annotation (unreviewed entries).

Sub-pathway: NH(3) and pyruvate from L-alanine
Step 1 of 1: alanine dehydrogenase (EC 1.4.1.1). Genes: ald (GCM10011574_17920, A0A8H9GWY8), GCM10011574_27970 (A0A8H9GYQ6)
  L-alanine + NAD(+) + H2O = pyruvate + NH4(+) + NADH + H(+) [RHEA:18405]
